# Tyrosine metabolism - Formicincola oecophyllae
KEGG pathway swf00350
Organism: Formicincola oecophyllae (Prokaryotes > Bacteria > Alphaproteobacteria > Formicincola)
The steps and any description are KEGG's general ones. This genome's genes are matched to them by orthology.
Class: Metabolism > Amino acid metabolism

## Reactions
- L-Tyrosine <=> 3-(4-Hydroxyphenyl)pyruvate. L-Tyrosine + 2-Oxoglutarate <=> 3-(4-Hydroxyphenyl)pyruvate + L-Glutamate (R00734, EC 2.6.1.1, 2.6.1.9). Catalysed by aspartate aminotransferase: E3E12_01140, E3E12_01145; histidinol-phosphate aminotransferase: E3E12_05850.
- Succinate semialdehyde => Succinate. Succinate semialdehyde + NAD+ + H2O <=> Succinate + NADH + H+ (R00713, EC 1.2.1.16). Catalysed by succinate-semialdehyde dehydrogenase / glutarate-semialdehyde dehydrogenase: E3E12_02770.
- Succinate semialdehyde => Succinate. Succinate semialdehyde + NADP+ + H2O <=> Succinate + NADPH + H+ (R00714, EC 1.2.1.16, 1.2.1.79). Catalysed by succinate-semialdehyde dehydrogenase / glutarate-semialdehyde dehydrogenase: E3E12_02770.
- 3,4-Dihydroxyphenylethyleneglycol <=> 3,4-Dihydroxymandelaldehyde. 3,4-Dihydroxyphenylethyleneglycol + NAD+ <=> 3,4-Dihydroxymandelaldehyde + NADH + H+ (R04880, EC 1.1.1.1). Catalysed by S-(hydroxymethyl)glutathione dehydrogenase / alcohol dehydrogenase: E3E12_02495; alcohol dehydrogenase, propanol-preferring: adhP (E3E12_04380).

## Compounds on the reference map, across all species
Pyruvate; Succinate; L-Tyrosine; Fumarate; Phenol; Acetoacetate; Succinate semialdehyde; 3,4-Dihydroxy-L-phenylalanine; Tyramine; Hydroquinone; Homogentisate; L-Noradrenaline; 2,5-Dihydroxybenzoate; 4-Hydroxyphenylacetate; L-Adrenaline; 4-Coumarate; Dopaquinone; 4-Maleylacetoacetate; 3,5-Diiodo-L-tyrosine; 4-Fumarylacetoacetate; 3,4-Dihydroxyphenylacetate; 3-(4-Hydroxyphenyl)pyruvate; Maleic acid; L-Dopachrome; Thyroxine; Rosmarinate; Maleylpyruvate; N-Methyltyramine; Triiodothyronine; 3-Fumarylpyruvate; 3-Iodo-L-tyrosine; 2-Oxohept-3-enedioate; 4-Chlorophenylacetate; Dopamine; 4-Hydroxyphenylacetaldehyde; (R)-3-(4-Hydroxyphenyl)lactate; 3,4-Dihydroxyphenylacetaldehyde; 3-(3,4-Dihydroxyphenyl)pyruvate; 5-Carboxy-2-oxohept-3-enedioate; 5,6-Dihydroxyindole-2-carboxylate; 5-Carboxymethyl-2-hydroxymuconate; 3-Amino-3-(4-hydroxyphenyl)propanoate; 2-Hydroxy-5-carboxymethylmuconate semialdehyde; 4-(L-Alanin-3-yl)-2-hydroxy-cis,cis-muconate 6-semialdehyde; 5-(L-Alanin-3-yl)-2-hydroxy-cis,cis-muconate 6-semialdehyde; 4-Hydroxyphenylacetyl-CoA; 2-Hydroxy-3-(4-hydroxyphenyl)propenoate; 3,4-Dihydroxyphenylethyleneglycol; 3,4-Dihydroxymandelaldehyde; 5,6-Dihydroxyindole; Indole-5,6-quinone; 3,4-Dihydroxymandelate; 3-Methoxy-4-hydroxyphenylacetaldehyde; Homovanillate; 3-Methoxy-4-hydroxyphenylglycolaldehyde; 3-Methoxy-4-hydroxymandelate; Gentisate aldehyde; 3-Methoxytyramine; L-Metanephrine; L-Normetanephrine; 3-Hydroxyphenylacetate; 3-Methoxy-4-hydroxyphenylethyleneglycol; 4-Hydroxyphenylacetylglutamic acid; p-Hydroxyphenylacetylglycine; 2-Hydroxyhepta-2,4-dienedioate; 2-Carboxy-2,3-dihydro-5,6-dihydroxyindole; 4-Hydroxyphenylethanol; Salidroside; Stizolobate; Stizolobinate; Hordenine; 2,4-Dihydroxyhept-2-enedioate; 3,4-Dihydroxyphenylpropanoate; Cysteinyldopa; Phaeomelanin; Eumelanin; 5,6-Indolequinone-2-carboxylic acid; (R)-3-(3,4-Dihydroxyphenyl)lactate; Atromentin

## Related pathways
- Citrate cycle (TCA cycle); Phenylalanine metabolism; Phenylalanine, tyrosine and tryptophan biosynthesis; Pyruvate metabolism; Butanoate metabolism
